Pathway: Pentose and glucuronate interconversions - Streptomyces liliifuscus
KEGG pathway slf00040
Organism: Streptomyces liliifuscus (Prokaryotes > Bacteria > Actinomycetota > Streptomyces)
The steps and any description are KEGG's general ones. This genome's genes are matched to them by orthology.
Class: Metabolism > Carbohydrate metabolism

[Reactions]
- UDP-glucose <=> UDP-glucuronate. UDP-glucose + H2O + 2 NAD+ <=> UDP-glucuronate + 2 NADH + 2 H+ (R00286, EC 1.1.1.22). Catalysed by UDPglucose 6-dehydrogenase: JEQ17_28250.
- D-Xylulose <=> D-Xylulose 5-phosphate. ATP + D-Xylulose <=> ADP + D-Xylulose 5-phosphate (R01639, EC 2.7.1.17). Catalysed by xylulokinase: JEQ17_07785, JEQ17_31650, xylB (JEQ17_40585).
- Pectin => Pectate. Pectin + n H2O <=> n Methanol + Pectate (R02362, EC 3.1.1.11). Catalysed by pectinesterase: JEQ17_21740, JEQ17_35480, JEQ17_35500.
- D-Glucose 1-phosphate => UDP-glucose. UTP + D-Glucose 1-phosphate <=> Diphosphate + UDP-glucose (R00289, EC 2.7.7.9). Catalysed by UTP--glucose-1-phosphate uridylyltransferase: galU (JEQ17_19770).
- D-Fructuronate <=> D-Mannonate. D-Mannonate + NAD+ <=> D-Fructuronate + NADH + H+ (R02454, EC 1.1.1.57). Catalysed by fructuronate reductase: JEQ17_41795.
- D-Mannonate <=> 2-Dehydro-3-deoxy-D-gluconate. D-Mannonate <=> 2-Dehydro-3-deoxy-D-gluconate + H2O (R05606, EC 4.2.1.8). Catalysed by mannonate dehydratase: JEQ17_41800.
- L-Xylulose <=> L-Xylulose 1-phosphate. ATP + L-Xylulose <=> ADP + L-Xylulose 1-phosphate (R01902, EC 2.7.1.5). Catalysed by rhamnulokinase: JEQ17_07070.
- L-Xylulose <=> L-Lyxose (R01906, EC 5.3.1.-). Catalysed by L-rhamnose isomerase / sugar isomerase: rhaI (JEQ17_07060).
- D-Xylose <=> D-Xylulose (R01432, EC 5.3.1.5). Catalysed by xylose isomerase: xylA (JEQ17_40590).
- Xylitol => D-Xylose. Xylitol + Oxygen <=> D-Xylose + Hydrogen peroxide (R07152, EC 1.1.3.41). Catalysed by alditol oxidase: JEQ17_11545.
- Pectate => 4-(4-Deoxy-alpha-D-gluc-4-enuronosyl)-D-galacturonate. Pectate <=> 4-(4-Deoxy-alpha-D-gluc-4-enuronosyl)-D-galacturonate + Pectate (R02361, EC 4.2.2.2). Catalysed by pectate lyase: JEQ17_21740, JEQ17_24045, JEQ17_35460, JEQ17_35480, JEQ17_35495, JEQ17_44005; pectate lyase: JEQ17_35525, JEQ17_44010.
- D-Ribulose 5-phosphate <=> D-Xylulose 5-phosphate (R01529, EC 5.1.3.1). Catalysed by ribulose-phosphate 3-epimerase: rpe (JEQ17_38435), JEQ17_49020.
- D-Ribulose 1-phosphate <=> Glycerone phosphate + Glycolaldehyde (R12696, EC 4.1.2.17). Catalysed by L-fuculose-phosphate aldolase: JEQ17_35750.

[Compounds on the reference map, across all species]
Pyruvate; 2-Oxoglutarate; UDP-glucose; D-Glucose 1-phosphate; Glycerone phosphate; Glycerol; UDP-glucuronate; D-Xylose; D-Glucuronate; D-Ribulose 5-phosphate; 2-Dehydro-3-deoxy-D-gluconate; D-Arabinose; D-Xylulose 5-phosphate; L-Arabinose; Glycolaldehyde; D-Ribulose; D-Xylulose; L-Xylulose; D-Galacturonate; Xylitol; 2,5-Dioxopentanoate; Pectate; Ribitol; D-Lyxose; D-Xylonate; L-Ribulose; D-Mannonate; L-Arabitol; D-Tagaturonate; 3-Dehydro-L-gulonate; Pectin; CDP-ribitol; L-Gulonate; D-Altronate; D-Fructuronate; D-Ribitol 5-phosphate; L-Ribulose 5-phosphate; L-Lyxose; D-Arabitol; D-Xylonolactone; Digalacturonate; L-Glyceraldehyde; D-Xylono-1,4-lactone; beta-D-Glucuronoside; L-Xylulose 5-phosphate; 2-Dehydro-3-deoxy-D-xylonate; 5-Dehydro-4-deoxy-D-glucuronate; (4S)-4,6-Dihydroxy-2,5-dioxohexanoate; (4R,5S)-4,5,6-Trihydroxy-2,3-dioxohexanoate; D-Glucuronate 1-phosphate; L-Xylonate; L-Lyxonate; 4-(4-Deoxy-alpha-D-gluc-4-enuronosyl)-D-galacturonate; L-Xylulose 1-phosphate; 3-Dehydro-L-gulonate 6-phosphate; L-Galactonate; 2-Dehydro-3-deoxy-L-galactonate; 3,6-Anhydro-alpha-L-galactopyranose; 3,6-Anhydro-L-galactonate; D-Ribulose 1-phosphate; 4-Deoxy-L-threo-hex-4-enopyranuronate

[Related pathways]
- Glycolysis / Gluconeogenesis; Citrate cycle (TCA cycle); Pentose phosphate pathway; Galactose metabolism; Ascorbate and aldarate metabolism; Amino sugar and nucleotide sugar metabolism; Glycerolipid metabolism; Inositol phosphate metabolism; Riboflavin metabolism
